AMP biosynthesis via de novo pathway in Parasporobacterium paucivorans DSM 15970

Class: Purine metabolism. Proteins placed by automatic annotation (unreviewed entries).

Sub-pathway: AMP from IMP
Step 1 of 2: adenylosuccinate synthase (EC 6.3.4.4). Genes: purA (SAMN02745691_01489, A0A1M6H8R1)
  IMP + L-aspartate + GTP = N(6)-(1,2-dicarboxyethyl)-AMP + GDP + phosphate + 2 H(+) [RHEA:15753]
Step 2 of 2: adenylosuccinate lyase (EC 4.3.2.2). Genes: SAMN02745691_01488 (A0A1M6H8K7)
  (2S)-2-[5-amino-1-(5-phospho-beta-D-ribosyl)imidazole-4-carboxamido]succinate = 5-amino-1-(5-phospho-beta-D-ribosyl)imidazole-4-carboxamide + fumarate [RHEA:23920]
  N(6)-(1,2-dicarboxyethyl)-AMP = fumarate + AMP [RHEA:16853]
